L-arginine biosynthesis in Micropruina glycogenica

Class: Amino-acid biosynthesis. Proteins placed by automatic annotation (unreviewed entries).

Sub-pathway: N(2)-acetyl-L-ornithine from L-glutamate
Step 1 of 4: amino-acid N-acetyltransferase (EC 2.3.1.1); glutamate N-acetyltransferase (EC 2.3.1.35). Genes: argJ (MPLG2_1780, A0A2N9JFB3)
  L-glutamate + acetyl-CoA = N-acetyl-L-glutamate + CoA + H(+) [RHEA:24292]
  N(2)-acetyl-L-ornithine + L-glutamate = N-acetyl-L-glutamate + L-ornithine [RHEA:15349]
Step 2 of 4: acetylglutamate kinase (EC 2.7.2.8). Genes: argB (MPLG2_1779, A0A2N9JHC7)
  N-acetyl-L-glutamate + ATP = N-acetyl-L-glutamyl 5-phosphate + ADP [RHEA:14629]
Step 3 of 4: N-acetyl-gamma-glutamyl-phosphate reductase (EC 1.2.1.38). Genes: argC (MPLG2_1781, A0A2N9JH25)
  N-acetyl-L-glutamate 5-semialdehyde + phosphate + NADP(+) = N-acetyl-L-glutamyl 5-phosphate + NADPH + H(+) [RHEA:21588]
Step 4 of 4: acetylornithine transaminase (EC 2.6.1.11). Genes: argD (MPLG2_1778, A0A2N9JH03)
  N(2)-acetyl-L-ornithine + 2-oxoglutarate = N-acetyl-L-glutamate 5-semialdehyde + L-glutamate [RHEA:18049]

Sub-pathway: carbamoyl phosphate from bicarbonate
Step 1 of 1: carbamoyl-phosphate synthase (glutamine-hydrolyzing) (EC 6.3.5.5). Genes: pyrAA (MPLG2_1441, A0A2N9JED0)
  hydrogencarbonate + L-glutamine + 2 ATP + H2O = carbamoyl phosphate + L-glutamate + 2 ADP + phosphate + 2 H(+) [RHEA:18633]
  L-glutamine + H2O = L-glutamate + NH4(+) [RHEA:15889]
Step 1 of 1: carbamoyl-phosphate synthase (glutamine-hydrolyzing) (EC 6.3.5.5); carbamoyl-phosphate synthase (ammonia) (EC 6.3.4.16). Genes: pyrAB (MPLG2_1440, A0A2N9JGF5)
  hydrogencarbonate + L-glutamine + 2 ATP + H2O = carbamoyl phosphate + L-glutamate + 2 ADP + phosphate + 2 H(+) [RHEA:18633]
  hydrogencarbonate + NH4(+) + 2 ATP = carbamoyl phosphate + 2 ADP + phosphate + 2 H(+) [RHEA:18029]

Sub-pathway: L-arginine from L-ornithine and carbamoyl phosphate
Step 2 of 3: argininosuccinate synthase (EC 6.3.4.5). Genes: argG (MPLG2_0770, A0A2N9JEJ7)
  L-citrulline + L-aspartate + ATP = 2-(N(omega)-L-arginino)succinate + AMP + diphosphate + H(+) [RHEA:10932]
Step 3 of 3: argininosuccinate lyase (EC 4.3.2.1). Genes: argH (MPLG2_1776, A0A2N9JGC1)
  2-(N(omega)-L-arginino)succinate = fumarate + L-arginine [RHEA:24020]

Not placed at a step:
Other members. Genes: argR (MPLG2_1777, A0A2N9JHA8), MPLG2_3270 (A0A2N9JJU3)
